Clusters of the STRING functional association network
Organism: Oryza punctata

Mixed, incl. Male gamete fusion factor, and Zinc finger protein ZAT1/4/9: A0A0E0JF22, A0A0E0JTW0, A0A0E0K3X8, A0A0E0K6L8, A0A0E0KHQ1, P16-3, A0A0E0KX57, A0A0E0L0D7, A0A0E0LNN8, A0A0E0LWJ0, A0A0E0M3L9, A0A0E0MAL0, A0A0E0MJR1, A0A0E0MLE2
Mixed, incl. Zinc finger, RanBP2-type superfamily, and K Homology domain, type 1: A0A0E0JG41, A0A0E0JGS1, A0A0E0JUT6, A0A0E0JUY8, A0A0E0JWS1, A0A0E0JWS2, A0A0E0JYE0, A0A0E0K842, A0A0E0KI72, A0A0E0KL81, A0A0E0KTE2, A0A0E0KVQ7, A0A0E0KZX1, A0A0E0L1A5, A0A0E0LB88, A0A0E0LHU1, A0A0E0LJH5, A0A0E0LK48, A0A0E0LKU2, A0A0E0LM00, A0A0E0LR27, A0A0E0LS78, A0A0E0LX02, A0A0E0LZI3, A0A0E0M2Y7, A0A0E0M5U4, A0A0E0M7N3, A0A0E0MC87, A0A0E0MEC4, A0A0E0MF76, A0A0E0MJE6, A0A0E0MNY0, A0A0E0MPB0
Mixed, incl. Zinc finger, RanBP2-type superfamily, and Regulation of cell fate determination: A0A0E0JG41, A0A0E0JGS1, A0A0E0JUT6, A0A0E0JUY8, A0A0E0JYE0, A0A0E0KI72, A0A0E0KL81, A0A0E0KVQ7, A0A0E0KZX1, A0A0E0L1A5, A0A0E0LB88, A0A0E0LHU1, A0A0E0LJH5, A0A0E0LK48, A0A0E0LKU2, A0A0E0LM00, A0A0E0LR27, A0A0E0LS78, A0A0E0LX02, A0A0E0LZI3, A0A0E0M2Y7, A0A0E0M5U4, A0A0E0MC87, A0A0E0MEC4, A0A0E0MF76, A0A0E0MJE6, A0A0E0MNY0, A0A0E0MPB0
Mixed, incl. Zinc finger, RanBP2-type superfamily, and Regulation of cell fate determination: A0A0E0JG41, A0A0E0JGS1, A0A0E0JUT6, A0A0E0JUY8, A0A0E0JYE0, A0A0E0KI72, A0A0E0KL81, A0A0E0KVQ7, A0A0E0L1A5, A0A0E0LB88, A0A0E0LHU1, A0A0E0LJH5, A0A0E0LK48, A0A0E0LKU2, A0A0E0LX02, A0A0E0LZI3, A0A0E0M2Y7, A0A0E0M5U4, A0A0E0MC87, A0A0E0MEC4, A0A0E0MJE6, A0A0E0MNY0, A0A0E0MPB0
Mixed, incl. Zinc finger, RanBP2-type superfamily, and Cold shock domain: A0A0E0JG41, A0A0E0JUT6, A0A0E0JUY8, A0A0E0JYE0, A0A0E0KI72, A0A0E0KVQ7, A0A0E0LB88, A0A0E0LHU1, A0A0E0LJH5, A0A0E0LK48, A0A0E0LKU2, A0A0E0LX02, A0A0E0LZI3, A0A0E0M5U4, A0A0E0MC87, A0A0E0MJE6, A0A0E0MNY0, A0A0E0MPB0
Mixed, incl. Cold shock domain, and TAF15/EWS/TLS family: A0A0E0JUT6, A0A0E0JYE0, A0A0E0KI72, A0A0E0KVQ7, A0A0E0LB88, A0A0E0LJH5, A0A0E0LZI3, A0A0E0M5U4, A0A0E0MC87, A0A0E0MJE6, A0A0E0MNY0, A0A0E0MPB0
Mixed, incl. Cold shock domain, and TAF15/EWS/TLS family: A0A0E0JUT6, A0A0E0KI72, A0A0E0KVQ7, A0A0E0LB88, A0A0E0LJH5, A0A0E0M5U4, A0A0E0MNY0
Male gamete fusion factor, and Zinc finger protein ZAT1/4/9: A0A0E0L0D7, A0A0E0M3L9, A0A0E0MAL0, A0A0E0MJR1, A0A0E0MLE2
Mixed, incl. mRNA 3-UTR binding, and Positive regulation of mRNA processing: A0A0E0JIV2, A0A0E0JP52, A0A0E0JTJ0, A0A0E0JX59, A0A0E0K4U9, A0A0E0K6T9, A0A0E0K8M4, A0A0E0KBP0, A0A0E0KC16, A0A0E0KHH2, A0A0E0KJI8, A0A0E0KRS6, A0A0E0KUJ1, A0A0E0KX81, A0A0E0KZX0, A0A0E0KZX2, A0A0E0L1V6, A0A0E0LFS9, A0A0E0LGM6, A0A0E0LH04, A0A0E0LMQ8, A0A0E0LQB5, A0A0E0LQP0, A0A0E0LW78, A0A0E0LWM4, A0A0E0LXW7, A0A0E0M4M2, A0A0E0M5J6, A0A0E0M8L3, A0A0E0MHI0, A0A0E0MPX4
Mixed, incl. mRNA 3-UTR binding, and Positive regulation of mRNA processing: A0A0E0JIV2, A0A0E0JP52, A0A0E0JX59, A0A0E0K4U9, A0A0E0K6T9, A0A0E0KC16, A0A0E0KHH2, A0A0E0KUJ1, A0A0E0KZX0, A0A0E0KZX2, A0A0E0LFS9, A0A0E0LGM6, A0A0E0LQB5, A0A0E0LQP0, A0A0E0LXW7, A0A0E0M4M2, A0A0E0M5J6, A0A0E0M8L3
Mixed, incl. Positive regulation of mRNA processing, and Chloroplast rRNA processing: A0A0E0JIV2, A0A0E0JX59, A0A0E0K4U9, A0A0E0K6T9, A0A0E0KHH2, A0A0E0KUJ1, A0A0E0KZX0, A0A0E0LGM6, A0A0E0LQP0, A0A0E0LXW7, A0A0E0M4M2, A0A0E0M8L3
Mixed, incl. Positive regulation of mRNA processing, and MORF/ORRM1/DAG-like: A0A0E0JIV2, A0A0E0K4U9, A0A0E0KHH2, A0A0E0KUJ1, A0A0E0LQP0, A0A0E0LXW7, A0A0E0M8L3
mRNA 3-UTR binding, and Chloroplast rRNA processing: A0A0E0JX59, A0A0E0K6T9, A0A0E0KZX0, A0A0E0LGM6, A0A0E0M4M2
Mixed, incl. Regulation of cell fate determination, and Alternative mRNA splicing, via spliceosome: A0A0E0JP52, A0A0E0KC16, A0A0E0KZX2, A0A0E0LFS9, A0A0E0LQB5, A0A0E0M5J6
Mixed, incl. Nuclear polyadenylated RNA-binding protein Nab2/ZC3H14, and HEAT-like repeat: A0A0E0JTJ0, A0A0E0K8M4, A0A0E0KJI8, A0A0E0KRS6, A0A0E0KX81, A0A0E0L1V6, A0A0E0LH04, A0A0E0LMQ8, A0A0E0LW78, A0A0E0LWM4, A0A0E0MHI0
Nuclear polyadenylated RNA-binding protein Nab2/ZC3H14, and HEAT-like repeat: A0A0E0KRS6, A0A0E0KX81, A0A0E0LW78, A0A0E0LWM4, A0A0E0MHI0
Mixed, incl. Chloroplast mRNA modification, and Cytidine to uridine editing: A0A0E0JQ87, A0A0E0JSS6, A0A0E0LN01, A0A0E0LUI5, A0A0E0M6H1, A0A0E0MMQ1
Mixed, incl. ABA/WDS induced protein, and Transcription repressor KANADI: A0A0E0JF22, A0A0E0JTW0, A0A0E0K3X8, A0A0E0KHQ1, P16-3
Mixed, incl. ISG15 antiviral mechanism, and Initiation factor 4G: A0A0E0JKF3, A0A0E0JQY6, A0A0E0JU64, A0A0E0JU66, A0A0E0JVG9, A0A0E0JW58, A0A0E0JXF8, A0A0E0JXG0, A0A0E0JXG1, A0A0E0JYU9, A0A0E0JZU7, A0A0E0K1D7, A0A0E0K2A9, A0A0E0K2S4, A0A0E0K2X2, A0A0E0K533, A0A0E0KAL5, A0A0E0KBK0, A0A0E0KC11, A0A0E0KHA7, A0A0E0KQ68, A0A0E0KSD8, A0A0E0KSI4, A0A0E0KVR7, A0A0E0KWZ3, A0A0E0KZB4, A0A0E0L0N2, A0A0E0LC33, A0A0E0LC35, A0A0E0LC37, A0A0E0LCS4, A0A0E0LD28, A0A0E0LFA0, A0A0E0LM36, A0A0E0LQM4, A0A0E0LTK8, A0A0E0LTN7, A0A0E0LVF0, A0A0E0LWA8, A0A0E0LYB1, A0A0E0LZ74, A0A0E0M8J0, A0A0E0MHB1, A0A0E0MLK4, A0A0E0MQ05
Mixed, incl. ISG15 antiviral mechanism, and Initiation factor 4G: A0A0E0JKF3, A0A0E0JQY6, A0A0E0JU64, A0A0E0JU66, A0A0E0JVG9, A0A0E0JW58, A0A0E0JXF8, A0A0E0JXG0, A0A0E0JYU9, A0A0E0JZU7, A0A0E0K2A9, A0A0E0K2S4, A0A0E0K2X2, A0A0E0K533, A0A0E0KAL5, A0A0E0KBK0, A0A0E0KC11, A0A0E0KHA7, A0A0E0KQ68, A0A0E0KSD8, A0A0E0KSI4, A0A0E0KWZ3, A0A0E0KZB4, A0A0E0L0N2, A0A0E0LC33, A0A0E0LC35, A0A0E0LC37, A0A0E0LD28, A0A0E0LFA0, A0A0E0LM36, A0A0E0LQM4, A0A0E0LTN7, A0A0E0LVF0, A0A0E0LYB1, A0A0E0LZ74, A0A0E0M8J0, A0A0E0MQ05
Mixed, incl. ISG15 antiviral mechanism, and Initiation factor 4G: A0A0E0JKF3, A0A0E0JU64, A0A0E0JU66, A0A0E0JVG9, A0A0E0JXF8, A0A0E0JXG0, A0A0E0JYU9, A0A0E0JZU7, A0A0E0K2A9, A0A0E0K2S4, A0A0E0K2X2, A0A0E0K533, A0A0E0KAL5, A0A0E0KBK0, A0A0E0KC11, A0A0E0KQ68, A0A0E0KSD8, A0A0E0KSI4, A0A0E0KWZ3, A0A0E0KZB4, A0A0E0L0N2, A0A0E0LC33, A0A0E0LC35, A0A0E0LC37, A0A0E0LD28, A0A0E0LFA0, A0A0E0LM36, A0A0E0LTN7, A0A0E0LVF0, A0A0E0LYB1, A0A0E0LZ74, A0A0E0M8J0
ISG15 antiviral mechanism, and Initiation factor 4G: A0A0E0JKF3, A0A0E0JU64, A0A0E0JU66, A0A0E0JVG9, A0A0E0JXF8, A0A0E0JXG0, A0A0E0JYU9, A0A0E0K2A9, A0A0E0K2S4, A0A0E0KAL5, A0A0E0KBK0, A0A0E0KC11, A0A0E0KSD8, A0A0E0KSI4, A0A0E0KWZ3, A0A0E0L0N2, A0A0E0LC33, A0A0E0LC35, A0A0E0LC37, A0A0E0LD28, A0A0E0LFA0, A0A0E0LM36, A0A0E0LTN7, A0A0E0LYB1, A0A0E0LZ74, A0A0E0M8J0
Eukaryotic translation initiation factor 4F complex, and ISG15 antiviral mechanism: A0A0E0JKF3, A0A0E0JU64, A0A0E0JU66, A0A0E0JVG9, A0A0E0JXF8, A0A0E0JXG0, A0A0E0JYU9, A0A0E0K2A9, A0A0E0KAL5, A0A0E0KBK0, A0A0E0KC11, A0A0E0KSD8, A0A0E0L0N2, A0A0E0LC33, A0A0E0LC35, A0A0E0LC37, A0A0E0LFA0, A0A0E0LM36, A0A0E0LTN7, A0A0E0LYB1, A0A0E0M8J0
Eukaryotic translation initiation factor 4F complex, and Domain of unknown function DUF4283: A0A0E0JU64, A0A0E0JVG9, A0A0E0JXF8, A0A0E0JXG0, A0A0E0JYU9, A0A0E0K2A9, A0A0E0KBK0, A0A0E0KC11, A0A0E0KSD8, A0A0E0LC33, A0A0E0LC37, A0A0E0LFA0, A0A0E0LM36, A0A0E0LTN7, A0A0E0LYB1, A0A0E0M8J0
Eukaryotic translation initiation factor 4F complex, and Domain of unknown function DUF4283: A0A0E0JU64, A0A0E0JVG9, A0A0E0JYU9, A0A0E0K2A9, A0A0E0KBK0, A0A0E0KSD8, A0A0E0LC37, A0A0E0LFA0, A0A0E0LM36, A0A0E0M8J0
Initiation factor 4G, and Domain of unknown function DUF4283: A0A0E0JVG9, A0A0E0JYU9, A0A0E0K2A9, A0A0E0LC37, A0A0E0LFA0
Eukaryotic initiation factor 4E, and Initiation factor 4G: A0A0E0JU64, A0A0E0KBK0, A0A0E0KSD8, A0A0E0LM36, A0A0E0M8J0
Mixed, incl. Malectin domain, and Rejection of pollen from other species: A0A0E0LAM6, A0A0E0LS90, A0A0E0M2Z6, A0A0E0MCY9, A0A0E0MJP8
CCR4-NOT complex: A0A0E0JG99, A0A0E0JGA0, A0A0E0JGA2, A0A0E0JGA5, A0A0E0JGB2, A0A0E0JXZ9, A0A0E0JY03, A0A0E0JYR2, A0A0E0JYT9, A0A0E0JZL4, A0A0E0K1D3, A0A0E0K1K7, A0A0E0K603, A0A0E0K6B0, A0A0E0K986, A0A0E0KIQ7, A0A0E0KJU8, A0A0E0KKS5, A0A0E0KRJ9, A0A0E0KV40, A0A0E0KX17, A0A0E0L0D5, A0A0E0L0I8, A0A0E0L226, A0A0E0L402, A0A0E0L5X5, A0A0E0L6R5, A0A0E0L7J1, A0A0E0L880, A0A0E0LCB0, A0A0E0LHK8, A0A0E0LUR1, A0A0E0LVA3, A0A0E0LYC9, A0A0E0M194, A0A0E0M560, A0A0E0M569, A0A0E0M5B6, A0A0E0M5E0, A0A0E0M7M0, A0A0E0M7S8, A0A0E0MAL9, A0A0E0MBF9, A0A0E0ME64, A0A0E0MIL5, A0A0E0MKJ8
CCR4-NOT complex: A0A0E0JG99, A0A0E0JGA2, A0A0E0JGB2, A0A0E0JXZ9, A0A0E0JY03, A0A0E0JYR2, A0A0E0JYT9, A0A0E0JZL4, A0A0E0K1D3, A0A0E0K1K7, A0A0E0K603, A0A0E0K6B0, A0A0E0K986, A0A0E0KIQ7, A0A0E0KJU8, A0A0E0KRJ9, A0A0E0KV40, A0A0E0KX17, A0A0E0L0D5, A0A0E0L0I8, A0A0E0L226, A0A0E0L402, A0A0E0L5X5, A0A0E0L6R5, A0A0E0L7J1, A0A0E0LCB0, A0A0E0LHK8, A0A0E0LVA3, A0A0E0LYC9, A0A0E0M194, A0A0E0M560, A0A0E0M569, A0A0E0M5B6, A0A0E0M5E0, A0A0E0M7M0, A0A0E0M7S8, A0A0E0MAL9, A0A0E0MBF9, A0A0E0ME64, A0A0E0MIL5, A0A0E0MKJ8
CCR4-NOT complex: A0A0E0JXZ9, A0A0E0JY03, A0A0E0JYR2, A0A0E0JYT9, A0A0E0K1D3, A0A0E0K1K7, A0A0E0K603, A0A0E0K6B0, A0A0E0K986, A0A0E0KIQ7, A0A0E0KJU8, A0A0E0KRJ9, A0A0E0KV40, A0A0E0KX17, A0A0E0L0I8, A0A0E0L226, A0A0E0L402, A0A0E0L5X5, A0A0E0L6R5, A0A0E0L7J1, A0A0E0LCB0, A0A0E0LHK8, A0A0E0LVA3, A0A0E0LYC9, A0A0E0M194, A0A0E0M560, A0A0E0M569, A0A0E0M5B6, A0A0E0M5E0, A0A0E0M7M0, A0A0E0M7S8, A0A0E0MAL9, A0A0E0MBF9, A0A0E0ME64, A0A0E0MIL5, A0A0E0MKJ8
CCR4-NOT complex: A0A0E0JYR2, A0A0E0JYT9, A0A0E0K1D3, A0A0E0K1K7, A0A0E0K603, A0A0E0K6B0, A0A0E0K986, A0A0E0KIQ7, A0A0E0KJU8, A0A0E0KRJ9, A0A0E0KV40, A0A0E0KX17, A0A0E0L0I8, A0A0E0L226, A0A0E0L402, A0A0E0L5X5, A0A0E0L6R5, A0A0E0L7J1, A0A0E0LCB0, A0A0E0LHK8, A0A0E0LVA3, A0A0E0LYC9, A0A0E0M194, A0A0E0M560, A0A0E0M569, A0A0E0M7M0, A0A0E0MAL9, A0A0E0MBF9, A0A0E0ME64, A0A0E0MIL5, A0A0E0MKJ8
CCR4-NOT complex: A0A0E0JYR2, A0A0E0JYT9, A0A0E0K1D3, A0A0E0K1K7, A0A0E0K603, A0A0E0K986, A0A0E0KIQ7, A0A0E0KJU8, A0A0E0KRJ9, A0A0E0KV40, A0A0E0KX17, A0A0E0L0I8, A0A0E0L226, A0A0E0L402, A0A0E0L5X5, A0A0E0L6R5, A0A0E0LCB0, A0A0E0LYC9, A0A0E0M560, A0A0E0M569, A0A0E0M7M0, A0A0E0MAL9, A0A0E0MBF9, A0A0E0ME64, A0A0E0MIL5, A0A0E0MKJ8
CCR4-NOT complex: A0A0E0JYR2, A0A0E0JYT9, A0A0E0K1D3, A0A0E0K1K7, A0A0E0K603, A0A0E0K986, A0A0E0KIQ7, A0A0E0KJU8, A0A0E0KRJ9, A0A0E0KV40, A0A0E0L0I8, A0A0E0L226, A0A0E0L402, A0A0E0LYC9, A0A0E0M560, A0A0E0M7M0, A0A0E0MAL9, A0A0E0MBF9, A0A0E0ME64, A0A0E0MIL5, A0A0E0MKJ8
CCR4-NOT complex: A0A0E0JYT9, A0A0E0K1K7, A0A0E0K603, A0A0E0KIQ7, A0A0E0KJU8, A0A0E0KRJ9, A0A0E0KV40, A0A0E0L0I8, A0A0E0L226, A0A0E0L402, A0A0E0LYC9, A0A0E0M7M0, A0A0E0MAL9, A0A0E0MBF9, A0A0E0ME64, A0A0E0MKJ8
Mixed, incl. CNOT4, RNA recognition motif, and CCR4-NOT transcription complex subunit 11: A0A0E0JYT9, A0A0E0K603, A0A0E0L226, A0A0E0MBF9, A0A0E0ME64
CCR4-NOT complex: A0A0E0KIQ7, A0A0E0KRJ9, A0A0E0KV40, A0A0E0L0I8, A0A0E0LYC9, A0A0E0MAL9, A0A0E0MKJ8
Mixed, incl. Malectin domain, and Hydrogen peroxide: A0A0E0KJC6, A0A0E0L0C3, A0A0E0LAM9, A0A0E0MC08, A0A0E0MCZ2
Ras GTPase-activating protein-binding protein, and Pumilio, RNA binding domain: A0A0E0JU83, A0A0E0K018, A0A0E0K228, A0A0E0K6Y2, A0A0E0KF37, A0A0E0KN44, A0A0E0KPH6, A0A0E0KSQ0, A0A0E0L2J5, A0A0E0LHV4, A0A0E0LN05, A0A0E0LPC9, A0A0E0LY34, A0A0E0M812, A0A0E0MNW4
Nuclear transport factor 2 (NTF2) domain, and Nucleic acid binding NABP: A0A0E0JU83, A0A0E0K018, A0A0E0K228, A0A0E0K6Y2, A0A0E0KPH6, A0A0E0KSQ0, A0A0E0LN05, A0A0E0LPC9, A0A0E0LY34, A0A0E0MNW4
